Biotin metabolism - Sulfitobacter indolifex
KEGG pathway sinl00780
Organism: Sulfitobacter indolifex (Prokaryotes > Bacteria > Alphaproteobacteria > Sulfitobacter)
Derived from the reference map by orthology, which does not show that the pathway is active here.
Class: Metabolism > Metabolism of cofactors and vitamins

Biotin (vitamin H or vitamin B7) is the essential cofactor of biotin-dependent carboxylases, such as pyruvate carboxylase and acetyl-CoA carboxylase. Mammals cannot synthesize biotin, while in bacteria, fungi, and plants it is synthesized from pimelate thioester through different pathways. In E. coli and many organisms, pimelate thioester is derived from malonyl-ACP. The pathway starts with the methylation to malonyl-ACP methyl ester, followed by the fatty acid chain elongation cycle to form pimeloyl-ACP methyl ester, which is then demethylated to form pimeloyl-ACP. Pimeloyl-ACP is converted to biotin through the final four steps in the biotin bicyclic ring assembly, which are conserved among biotin-producing organisms. In B. subtilis, biotin is derived from pimeloyl-ACP formed by oxidative cleavage of long-chain acyl-ACPs. Some bacteria synthesize biotin from pimeloyl-CoA derived from pimelate. Biotin is covalently attached to biotin-dependent carboxylase by biotin protein ligase, also known as holocarboxylase synthase in mammals, to form an active holocarboxylase. After degradation of the biotinylated carboxylase into biocytin, it is further degraded by biotinidase to release free biotin, which is recycled in holocarboxylase synthesis. Biotin is catabolized by beta-oxidation of the valeric acid side chain or oxidation of sulfur in the heterocyclic ring.

Pimeloyl-ACP biosynthesis, BioC-BioH pathway, malonyl-ACP => pimeloyl-ACP (module M00572, partly present):
1) Malonyl-[acyl-carrier protein] => Malonyl-[acp] methyl ester. Reaction R09543. No gene is listed for this step.
2) Malonyl-[acp] methyl ester => 3-Ketoglutaryl-[acp] methyl ester. Malonyl-[acp] methyl ester + Malonyl-[acyl-carrier protein] <=> 3-Ketoglutaryl-[acp] methyl ester + CO2 + Acyl-carrier protein (R10115, EC 2.3.1.179, 2.3.1.41). Catalysed by 3-oxoacyl-[acyl-carrier-protein] synthase I: fabB (DSM14862_02344); 3-oxoacyl-[acyl-carrier-protein] synthase II: fabF_2 (DSM14862_01842).
3) 3-Ketoglutaryl-[acp] methyl ester => 3-Hydroxyglutaryl-[acp] methyl ester. 3-Ketoglutaryl-[acp] methyl ester + NADPH + H+ <=> 3-Hydroxyglutaryl-[acp] methyl ester + NADP+ (R10116, EC 1.1.1.100). Catalysed by 3-oxoacyl-[acyl-carrier protein] reductase: fabG_3 (DSM14862_01195), fabG_4 (DSM14862_01845), fabG_8 (DSM14862_02816).
4) 3-Hydroxyglutaryl-[acp] methyl ester => Enoylglutaryl-[acp] methyl ester. 3-Hydroxyglutaryl-[acp] methyl ester <=> Enoylglutaryl-[acp] methyl ester + H2O (R10117, EC 4.2.1.59). Catalysed by 3-hydroxyacyl-[acyl-carrier-protein] dehydratase: fabZ (DSM14862_01344).
5) Enoylglutaryl-[acp] methyl ester => Glutaryl-[acp] methyl ester. Enoylglutaryl-[acp] methyl ester + NADPH + H+ <=> Glutaryl-[acp] methyl ester + NADP+ (R10118, EC 1.3.1.10). Catalysed by enoyl-[acyl-carrier protein] reductase I: fabI_1 (DSM14862_01727), fabI_2 (DSM14862_02345).
6) Glutaryl-[acp] methyl ester => 3-Ketopimeloyl-[acp] methyl ester. Glutaryl-[acp] methyl ester + Malonyl-[acyl-carrier protein] <=> 3-Ketopimeloyl-[acp] methyl ester + CO2 + Acyl-carrier protein (R10119, EC 2.3.1.179, 2.3.1.41). Catalysed by 3-oxoacyl-[acyl-carrier-protein] synthase I: fabB; 3-oxoacyl-[acyl-carrier-protein] synthase II: fabF_2.
7) 3-Ketopimeloyl-[acp] methyl ester => 3-Hydroxypimeloyl-[acp] methyl ester. 3-Ketopimeloyl-[acp] methyl ester + NADPH + H+ <=> 3-Hydroxypimeloyl-[acp] methyl ester + NADP+ (R10120, EC 1.1.1.100). Catalysed by 3-oxoacyl-[acyl-carrier protein] reductase: fabG_3, fabG_4, fabG_8.
8) 3-Hydroxypimeloyl-[acp] methyl ester => Enoylpimeloyl-[acp] methyl ester. 3-Hydroxypimeloyl-[acp] methyl ester <=> Enoylpimeloyl-[acp] methyl ester + H2O (R10121, EC 4.2.1.59). Catalysed by 3-hydroxyacyl-[acyl-carrier-protein] dehydratase: fabZ.
9) Enoylpimeloyl-[acp] methyl ester => Pimeloyl-[acyl-carrier protein] methyl ester. Enoylpimeloyl-[acp] methyl ester + NADPH + H+ <=> Pimeloyl-[acyl-carrier protein] methyl ester + NADP+ (R10122, EC 1.3.1.10). Catalysed by enoyl-[acyl-carrier protein] reductase I: fabI_1, fabI_2.
10) Pimeloyl-[acyl-carrier protein] methyl ester => Pimeloyl-[acyl-carrier protein]. Reaction R09725. No gene is listed for this step.

Further reactions:
* Biotin => Biotinyl-5'-AMP. ATP + Biotin <=> Diphosphate + Biotinyl-5'-AMP (R01074, EC 6.3.4.15). Catalysed by BirA family transcriptional regulator, biotin operon repressor / biotin---[acetyl-CoA-carboxylase] ligase: birA_1 (DSM14862_01186).
* Biotinyl-5'-AMP => Holo-[carboxylase]. Biotinyl-5'-AMP + Apo-[carboxylase] <=> AMP + Holo-[carboxylase] (R05145, EC 6.3.4.15). Catalysed by BirA family transcriptional regulator, biotin operon repressor / biotin---[acetyl-CoA-carboxylase] ligase: birA_1.
